A KEGG organism pathway
Organism: Xenorhabdus sp. TH1 (Prokaryotes > Bacteria > Enterobacteria > Xenorhabdus)
The steps and any description are KEGG's general ones. This genome's genes are matched to them by orthology.
Only part of this genome's gene assignments is listed here.

Interactions and regulation (reference wiring, genes placed by orthology)
* ptsI activates ptsH by phosphorylation.
* ptsH activates crr, nagE, the complex of treB + crr, the complex of WDV74_09855 [manZ] + manX, the complex of agaV + agaW + agaF and agaF by phosphorylation.
* crr is linked to D-Glucose 6-phosphate (relation type not given).
* The complex of WDV74_09855 [manZ] + manX is linked to D-Mannose 6-phosphate (relation type not given).
* nagE is linked to N-Acetyl-D-glucosamine 6-phosphate (relation type not given).
* crr is linked to Maltose 6'-phosphate/D-Glucose 6-phosphate (relation type not given).
* crr is linked to Arbutin 6-phosphate/Salicin 6-phosphate/6-Phospho-beta-D-glucosyl-(1,4)-D-glucose (relation type not given).
* agaF is linked to D-Galactosamine 6-phosphate (relation type not given).
* The complex of agaV + agaW + agaF is linked to N-Acetyl-D-galactosamine 6-phosphate (relation type not given).
* crr is linked to N-Acetylmuramic acid 6-phosphate (relation type not given).
* The complex of treB + crr is linked to alpha,alpha'-Trehalose 6-phosphate (relation type not given).
* ptsH activates fruA by phosphorylation.
* D-Glucose is linked to crr (relation type not given).
* D-Mannose is linked to the complex of WDV74_09855 [manZ] + manX (relation type not given).
* fruK is linked to beta-D-Fructose 1,6-bisphosphate (relation type not given).
* N-Acetyl-D-glucosamine is linked to nagE (relation type not given).
* Maltose/D-Glucose is linked to crr (relation type not given).
* Arbutin/Salicin/Cellobiose is linked to crr (relation type not given).
* N-Acetyl-D-galactosamine is linked to the complex of agaV + agaW + agaF (relation type not given).
* D-Galactosamine is linked to agaF (relation type not given).
* Nitrogen is linked to ptsN (relation type not given).
* npr activates ptsN by phosphorylation.
* alpha,alpha-Trehalose is linked to the complex of treB + crr (relation type not given).
* N-Acetylmuramate is linked to crr (relation type not given).

Genes
* fruK (WDV74_05930): 1-phosphofructokinase [K00882; EC 2.7.1.56]
* fruK (WDV74_14585): 1-phosphofructokinase [K00882; EC 2.7.1.56]
* agaF (WDV74_05075): N-acetylgalactosamine PTS system EIIA component [K02744; EC 2.7.1.-]
* agaV (WDV74_05060): N-acetylgalactosamine PTS system EIIB component [K02745; EC 2.7.1.-]
* agaW (WDV74_05065): N-acetylgalactosamine PTS system EIIC component [K02746]
* fruA (WDV74_14590): fructose PTS system EIIBC or EIIC component [K02770; EC 2.7.1.202]
* crr (WDV74_04935): sugar PTS system EIIA component [K02777; EC 2.7.1.-]
* ptsH (WDV74_04945): phosphocarrier protein HPr [K02784]
* manX (WDV74_09845): mannose PTS system EIIAB component [K02794; EC 2.7.1.191]
* WDV74_09855: PTS mannose transporter subunit IID [K02796]
* nagE (WDV74_11420): N-acetylglucosamine PTS system EIICBA or EIICB component [K02804; EC 2.7.1.193]
* ptsN (WDV74_01830): nitrogen PTS system EIIA component [K02806; EC 2.7.1.-]
* treB (WDV74_00450): trehalose PTS system EIIBC or EIIBCA component [K02819; EC 2.7.1.201]
* ptsI (WDV74_04940): phosphoenolpyruvate-protein phosphotransferase (PTS system enzyme I) [K08483; EC 2.7.3.9]
* npr (WDV74_01820): phosphocarrier protein NPr [K08485]

Name of this pathway: Phosphotransferase system (PTS) - Xenorhabdus sp. TH1
KEGG pathway xet02060
Class: Environmental Information Processing > Membrane transport
